FMN biosynthesis in Cocos nucifera

Class: Cofactor biosynthesis. Proteins placed by automatic annotation (unreviewed entries).

Other members. Genes: COCNU_07G009060 (A0A8K0IG10), COCNU_10G007010 (A0A8K0IMV0)
